L-proline degradation into L-glutamate in Rossellomorea marisflavi

Class: Amino-acid degradation. Proteins placed by automatic annotation (unreviewed entries).

Sub-pathway: L-glutamate from L-proline
Step 1 of 2: proline dehydrogenase (EC 1.5.5.2). Genes: AF331_17195 (A0A0M0G284)
  L-proline + a quinone = (S)-1-pyrroline-5-carboxylate + a quinol + H(+) [RHEA:23784]
Step 2 of 2: L-glutamate gamma-semialdehyde dehydrogenase (EC 1.2.1.88). Genes: rocA (AF331_17625, A0A0M0G2D2)
  L-glutamate 5-semialdehyde + NAD(+) + H2O = L-glutamate + NADH + 2 H(+) [RHEA:30235]
